One subsystem of EMBL GEMs Knoellia sinensis KCTC 19936, a genome-scale metabolic model of Knoellia sinensis KCTC 19936: 6 reactions and 5 genes.
The model file names no subsystems; reactions are grouped by the subsystem or pathway that their identifiers have in BiGG, VMH, KEGG or MetaCyc, so a group may be only a fragment of its pathway.

1. Lysine oxygenase, EC 1.13.12.2
   L-Lysine + O2 -> CO2 + H+ + H2O + 5-Aminopentanamide  (cytosol)

2. APENTAMAH, EC 3.5.1.30
   H2O + 5-Aminopentanamide -> 5-Aminopentanoate + Ammonia  (cytosol)

3. 5-aminopentanoate:2-oxoglutarate aminotransferase, EC 2.6.1.48
   2-Oxoglutarate + 5-Aminopentanoate <-> L-Glutamate + 5-Oxopentanoate  (cytosol)
   Genes: WP_035912007.1

4. Glutarate-semialdehyde:NAD+ oxidoreductase, EC 1.2.1.20
   H2O + NAD+ + 5-Oxopentanoate -> 2 H+ + NADH + Glutarate  (cytosol)
   Genes: WP_035910714.1 or WP_035916774.1

5. Glutaryl-CoA synthetase, EC 6.2.1.6
   ATP + CoA + Glutarate -> ADP + Phosphate + Glutaryl-CoA  (cytosol)
   Genes: WP_035914879.1

6. Glutaryl-CoA dehydrogenase (citosol), EC 1.3.99.7
   FAD + H+ + Glutaryl-CoA -> Crotonoyl-CoA + CO2 + FADH2  (cytosol)
   Genes: WP_035917628.1

Subsystem: Lysine metabolism